Carbohydrate-active enzymes of one genome, by CAZy family (locus or protein name [GenBank protein]).
Glycoside Hydrolases (GH) in 53 proteins; GlycosylTransferases (GT) in 45 proteins; Carbohydrate Esterases (CE) in 6 proteins; Carbohydrate-Binding Modules (CBM) in 8 proteins

GH1 (2): EB814_18800 (AscB) [QGJ24243.1]; EB814_19845 [QGJ24427.1]
GH2 (2): EB814_02005 [QGJ21309.1]; EB814_20775 (EbgA) [QGJ24587.1]
GH3 (2): EB814_07235 (NagZ) [QGJ22235.1]; EB814_15400 (BglX) [QGJ23623.1]
GH4 (3): EB814_24225 [QGJ25229.1]; EB814_26665 [QGJ25658.1]; EB814_11705 [QGJ22993.1]
GH8 (1): EB814_23130 (BcsZ) [QGJ26117.1]
GH13 (5): EB814_27295 (TreC) [QGJ25771.1]; EB814_09275 (fragment) [QGJ22574.1]; EB814_12885 [QGJ23207.1]; EB814_23365 [QGJ25070.1]; EB814_09270 (fragment) [QGJ22573.1]
GH23 (4): EB814_17970 (MltF) [QGJ24102.1]; EB814_20190 (MltC) [QGJ26102.1]; EB814_27970 [QGJ25891.1]; EB814_08235 (EmtA) [QGJ22410.1]
GH23+CBM50+CBM50 (1): EB814_01060 [QGJ21146.1]
GH24 (9): EB814_16635 [QGJ23856.1]; EB814_04245 [QGJ21713.1]; EB814_05675 [QGJ21971.1]; EB814_15120 [QGJ23574.1]; EB814_10735 [QGJ22824.1]; EB814_18365 (fragment) [QGJ24168.1]; EB814_07455 [QGJ22274.1]; EB814_13870 [QGJ23358.1]; EB814_13265 [QGJ23266.1]
GH25 (1): EB814_14825 [QGJ23525.1]
GH31 (2): EB814_23790 (YicI) [QGJ25151.1]; EB814_25245 [QGJ25404.1]
GH32 (1): EB814_17015 [QGJ23924.1]
GH37 (1): EB814_23070 (TreF) [QGJ25017.1]
GH63 (1): EB814_20795 [QGJ24591.1]
GH65 (1): EB814_09310 [QGJ22580.1]
GH73 (1): EB814_07100 (FlgJ) [QGJ22208.1]
GH77 (1): EB814_22355 [QGJ24884.1]
GH102 (1): EB814_19300 [QGJ24335.1]
GH103 (1): EB814_18725 [QGJ24230.1]
GH104 (2): EB814_14645 [QGJ23491.1]; EB814_07905 [QGJ22350.1]
GH127 (1): EB814_23395 [QGJ25075.1]
GH186 (2): EB814_06940 [QGJ25964.1]; EB814_09630 [QGJ22640.1]
GHnc (4): EB814_19520 [QGJ24373.1]; EB814_24010 [QGJ25190.1]; EB814_23360 [QGJ25069.1]; EB814_07180 (YceG) [QGJ22224.1]
GT1 (1): EB814_06650 [QGJ22135.1]
GT2 (9): EB814_23140 [QGJ25030.1]; EB814_14380 (WcaE) [QGJ23446.1]; EB814_06110 (PgaC) [QGJ22047.1]; EB814_14295 [QGJ23432.1]; EB814_14400 (WcaA) [QGJ23450.1]; EB814_23595 [QGJ25113.1]; EB814_16025 [QGJ23739.1]; EB814_22725 [QGJ24955.1]; EB814_06945 (MdoH) [QGJ22179.1]
GT4 (6): EB814_23660 [QGJ25126.1]; EB814_28560 [QGJ26228.1]; EB814_14280 [QGJ23429.1]; EB814_14325 (WcaL) [QGJ23436.1]; EB814_23635 [QGJ25121.1]; EB814_14355 (WcaI) [QGJ23442.1]
GT5 (1): EB814_22435 (GlgA) [QGJ24899.1]
GT8 (2): EB814_23640 [QGJ25122.1]; EB814_23650 [QGJ25124.1]
GT9 (3): EB814_23620 (RfaF) [QGJ25118.1]; EB814_23625 (RfaC) [QGJ25119.1]; EB814_23665 (RfaQ) [QGJ25127.1]
GT19 (1): EB814_00910 [QGJ21122.1]
GT20 (1): EB814_12545 [QGJ23150.1]
GT26 (1): EB814_24800 [QGJ25330.1]
GT28 (1): EB814_00465 (MurG) [QGJ21037.1]
GT30 (1): EB814_23670 [QGJ25128.1]
GT35 (2): EB814_22360 [QGJ24885.1]; EB814_22430 [QGJ24898.1]
GT44 (2): EB814_20300 [QGJ24503.1]; EB814_20305 (fragment) [QGJ24504.1]
GT51 (4): EB814_21435 [QGJ24712.1]; EB814_00750 [QGJ21092.1]; EB814_17775 [QGJ24064.1]; EB814_22255 [QGJ24864.1]
GT56 (1): EB814_24790 (RffT) [QGJ25328.1]
GT83 (1): EB814_16040 [QGJ23741.1]
GT119 (2): EB814_03400 (RodA) [QGJ21573.1]; EB814_00460 (FtsW) [QGJ21036.1]
GT120 (1): EB814_24795 [QGJ25329.1]
GT121 (1): EB814_23630 (RfaL) [QGJ25120.1]
GTnc (4): EB814_03020 (NrfB) [QGJ21502.1]; EB814_14390 (WcaC) [QGJ23448.1]; EB814_04375 [QGJ21737.1]; EB814_20285 [QGJ24501.1]
CE4+GH153 (1): EB814_06115 (PgaB) [QGJ22048.1]
CE8 (1): EB814_04125 [QGJ21694.1]
CE9 (2): EB814_03590 [QGJ21600.1]; EB814_21065 (NagA) [QGJ24644.1]
CE11 (1): EB814_00495 [QGJ21043.1]
CEnc (1): EB814_27535 [QGJ26152.1]
CBM34+GH13 (1): EB814_02285 [QGJ21362.1]
CBM48+GH13 (2): EB814_22450 (GlgB) [QGJ24902.1]; EB814_22445 (GlgX) [QGJ24901.1]
CBM50 (4): EB814_18920 (NlpD) [QGJ24266.1]; EB814_18530 (LysM) [QGJ24197.1]; EB814_19660 [QGJ24393.1]; EB814_12350 (MepM) [QGJ23114.1]

Together, these records describe Escherichia coli FSIS11705876.